# maker-scaffold21794-augustus-gene-0.2 targets

Organism: Castanea mollissima
Source: PlantRegMap

Genes with the motif in their promoter (1148):
augustus_masked-scaffold00017-abinit-gene-0.6, augustus_masked-scaffold00024-abinit-gene-1.7, augustus_masked-scaffold00073-abinit-gene-1.7, augustus_masked-scaffold00095-abinit-gene-0.8, augustus_masked-scaffold00175-abinit-gene-0.8, augustus_masked-scaffold00189-abinit-gene-1.9, augustus_masked-scaffold00204-abinit-gene-0.0, augustus_masked-scaffold00263-abinit-gene-0.3, augustus_masked-scaffold00358-abinit-gene-0.2, augustus_masked-scaffold00381-abinit-gene-0.14, augustus_masked-scaffold00393-abinit-gene-0.10, augustus_masked-scaffold00479-abinit-gene-1.1, augustus_masked-scaffold00539-abinit-gene-0.12, augustus_masked-scaffold00561-abinit-gene-0.5, augustus_masked-scaffold00781-abinit-gene-0.17, augustus_masked-scaffold00807-abinit-gene-0.0, augustus_masked-scaffold00852-abinit-gene-0.0, augustus_masked-scaffold00861-abinit-gene-0.5, augustus_masked-scaffold00903-abinit-gene-0.14, augustus_masked-scaffold00953-abinit-gene-0.13, augustus_masked-scaffold01060-abinit-gene-0.1, augustus_masked-scaffold01063-abinit-gene-0.15, augustus_masked-scaffold01096-abinit-gene-0.12, augustus_masked-scaffold01176-abinit-gene-0.7, augustus_masked-scaffold01228-abinit-gene-0.9,
augustus_masked-scaffold01245-abinit-gene-0.6, augustus_masked-scaffold01375-abinit-gene-0.10, augustus_masked-scaffold01395-abinit-gene-0.6, augustus_masked-scaffold01545-abinit-gene-0.3, augustus_masked-scaffold01596-abinit-gene-0.14, augustus_masked-scaffold01789-abinit-gene-0.8, augustus_masked-scaffold01845-abinit-gene-0.6, augustus_masked-scaffold01899-abinit-gene-0.2, augustus_masked-scaffold02118-abinit-gene-0.1, augustus_masked-scaffold02171-abinit-gene-0.1, augustus_masked-scaffold02457-abinit-gene-0.6, augustus_masked-scaffold02582-abinit-gene-0.8, augustus_masked-scaffold02591-abinit-gene-0.3, augustus_masked-scaffold02618-abinit-gene-0.11, augustus_masked-scaffold02789-abinit-gene-0.3, augustus_masked-scaffold02806-abinit-gene-0.5, augustus_masked-scaffold02872-abinit-gene-0.1, augustus_masked-scaffold02950-abinit-gene-0.0, augustus_masked-scaffold03264-abinit-gene-0.2, augustus_masked-scaffold03445-abinit-gene-0.0, augustus_masked-scaffold03520-abinit-gene-0.8, augustus_masked-scaffold03942-abinit-gene-0.1, augustus_masked-scaffold04230-abinit-gene-0.7, augustus_masked-scaffold04329-abinit-gene-0.2, augustus_masked-scaffold04499-abinit-gene-0.2,
augustus_masked-scaffold04775-abinit-gene-0.1, augustus_masked-scaffold04775-abinit-gene-0.2, augustus_masked-scaffold04827-abinit-gene-0.5, augustus_masked-scaffold05201-abinit-gene-0.1, augustus_masked-scaffold05515-abinit-gene-0.1, augustus_masked-scaffold05538-abinit-gene-0.1, augustus_masked-scaffold05616-abinit-gene-0.0, augustus_masked-scaffold05998-abinit-gene-0.3, augustus_masked-scaffold06294-abinit-gene-0.5, augustus_masked-scaffold06466-abinit-gene-0.3, augustus_masked-scaffold06704-abinit-gene-0.2, augustus_masked-scaffold07032-abinit-gene-0.4, augustus_masked-scaffold07160-abinit-gene-0.2, augustus_masked-scaffold07965-abinit-gene-0.0, augustus_masked-scaffold07992-abinit-gene-0.6, augustus_masked-scaffold07998-abinit-gene-0.0, augustus_masked-scaffold08186-abinit-gene-0.3, augustus_masked-scaffold08672-abinit-gene-0.3, augustus_masked-scaffold08850-abinit-gene-0.0, augustus_masked-scaffold09028-abinit-gene-0.0, augustus_masked-scaffold09191-abinit-gene-0.4, augustus_masked-scaffold09204-abinit-gene-0.2, augustus_masked-scaffold09661-abinit-gene-0.1, augustus_masked-scaffold10147-abinit-gene-0.1, augustus_masked-scaffold10542-abinit-gene-0.1,
augustus_masked-scaffold10766-abinit-gene-0.2, augustus_masked-scaffold10851-abinit-gene-0.3, augustus_masked-scaffold11961-abinit-gene-0.0, augustus_masked-scaffold13238-abinit-gene-0.0, augustus_masked-scaffold13252-abinit-gene-0.2, augustus_masked-scaffold13785-abinit-gene-0.1, augustus_masked-scaffold13811-abinit-gene-0.0, augustus_masked-scaffold14110-abinit-gene-0.0, augustus_masked-scaffold14136-abinit-gene-0.1, augustus_masked-scaffold14483-abinit-gene-0.1, augustus_masked-scaffold15592-abinit-gene-0.0, augustus_masked-scaffold15974-abinit-gene-0.0, augustus_masked-scaffold16111-abinit-gene-0.2, augustus_masked-scaffold16399-abinit-gene-0.0, augustus_masked-scaffold17646-abinit-gene-0.0, augustus_masked-scaffold18386-abinit-gene-0.0, augustus_masked-scaffold18754-abinit-gene-0.0, augustus_masked-scaffold19409-abinit-gene-0.1, augustus_masked-scaffold19584-abinit-gene-0.0, augustus_masked-scaffold20119-abinit-gene-0.0, augustus_masked-scaffold21167-abinit-gene-0.0, augustus_masked-scaffold22090-abinit-gene-0.0, augustus_masked-scaffold22379-abinit-gene-0.0, augustus_masked-scaffold22438-abinit-gene-0.0, augustus_masked-scaffold23253-abinit-gene-0.0,
augustus_masked-scaffold23466-abinit-gene-0.0, augustus_masked-scaffold25777-abinit-gene-0.0, augustus_masked-scaffold27160-abinit-gene-0.0, augustus_masked-scaffold28528-abinit-gene-0.0, augustus_masked-scaffold28642-abinit-gene-0.0, augustus_masked-scaffold29519-abinit-gene-0.0, augustus_masked-scaffold34839-abinit-gene-0.0, augustus_masked-scaffold39258-abinit-gene-0.0, augustus_masked-scaffold40939-abinit-gene-0.0, g10, g100, g10003, g10363, g10451, g1060, g10850, g11152, g11185, g11412, g11450, g11543, g11561, g11751, g11778, g11805,
g11806, g11847, g11848, g11863, g12, g12048, g12099, g12103, g12197, g12279, g12322, g12379, g12480, g12605, g12659, g12668, g12673, g12686, g12989, g13019, g13061, g13116, g13120, g13135, g13151,
g13294, g13311, g13324, g13418, g13523, g13668, g1416, g14175, g14211, g14292, g14419, g14430, g14491, g14520, g14534, g14552, g14682, g14728, g14735, g14741, g14744, g14802, g14828, g14894, g14952,
g14983, g15074, g15083, g15108, g15172, g15252, g15266, g15305, g15307, g15339, g15349, g15496, g15612, g15620, g15757, g15758, g15850, g15875, g1588, g15906, g15973, g15978, g1612, g16242, g16306,
g16472, g16529, g16577, g16650, g1668, g16900, g17032, g17146, g17171, g17183, g17223, g17250, g17289, g17466, g17524, g17581, g17587, g17598, g17773, g17817, g17862, g17934, g17979, g18063, g1810,
g18110, g18215, g18233, g18352, g18353, g18357, g18379, g18415, g18532, g18558, g18643, g1871, g18774, g18953, g19187, g19216, g19217, g19331, g19404, g19414, g19457, g19481, g19620, g19777, g19868,
g19916, g19938, g19960, g20059, g20259, g20406, g20458, g20578, g20602, g2063, g20787, g20902, g20931, g20954, g2099, g21050, g21177, g21208, g21209, g21274, g21440, g21451, g21754, g21767, g22035,
g22046, g22081, g22092, g22106, g22197, g2224, g22652, g22655, g2266, g22732, g22736, g22743, g22775, g22950, g22963, g23088, g23110, g23144, g23260, g23274, g23472, g23807, g23879, g23880, g2404,
g24391, g24395, g24409, g24619, g24643, g24677, g24724, g24880, g24882, g24905, g24956, g24989, g25028, g25041, g25206, g25293, g2534, g25398, g25727, g25825, g25829, g25864, g25866, g25925, g26001,
g26047, g26070, g26121, g26126, g2617, g26501, g26539, g26573, g2673, g26738, g27077, g27169, g27171, g27181, g27197, g27218, g27294, g27367, g27480, g27505, g27511, g27573, g27643, g27694, g27695,
g27733, g2780, g27816, g2784, g27884, g27966, g28017, g28046, g2810, g28153, g28273, g28301, g28457, g2859, g28641, g28680, g28806, g28808, g28968, g29010, g29013, g29048, g29092, g29106, g29114,
g29120, g29128, g29175, g2951, g29585, g29679, g29879, g29996, g30092, g30294, g30329, g30462, g3054, g30694, g30856, g30878, g309, g31099, g31104, g31480, g31487, g31519, g31588, g3162, g31963,
g32151, g32152, g32299, g32437, g32610, g32660, g32669, g32757, g33147, g33243, g33539, g33576, g33773, g34284, g34302, g34543, g34602, g3464, g34644, g34714, g3482, g34862, g34872, g34943, g35010,
g35064, g35161, g3518, g35319, g3558, g35652, g35681, g35911, g36053, g36146, g36168, g3620, g36274, g36361, g36495, g36595, g36704, g36798, g36841, g3691, g36923, g37016, g37068, g37069, g37205,
g37237, g37275, g3737, g37455, g37583, g37836, g37985, g37986, g3809, g38250, g38257, g38258, g38274, g38369, g3856, g38618, g38637, g38734, g38828, g3912, g39203, g39345, g39364, g3938, g39487,
g39508, g39611, g39627, g39634, g39721, g398, g40064, g40109, g40195, g40274, g40350, g40401, g40488, g40514, g40516, g40597, g4061, g40665, g40979, g41062, g41299, g41361, g41414, g41415, g4152,
g41729, g41809, g41860, g41911, g42242, g42286, g42288, g42331, g42452, g42461, g42566, g42752, g42861, g42958, g43005, g43211, g43444, g43605, g43631, g43638, g43639, g43957, g44002, g44111, g45207,
g45458, g45492, g45538, g45684, g45816, g45916, g46002, g46035, g46103, g46197, g46387, g46642, g46998, g47007, g47270, g47281, g47339, g47424, g47956, g48018, g48139, g48173, g48202, g4821, g48221,
g4838, g48734, g48781, g48795, g48890, g49257, g49272, g49321, g49541, g49592, g49667, g4975, g49939, g50068, g50083, g50137, g50164, g50292, g50439, g50621, g50679, g50970, g50974, g51121, g51359,
g51366, g51384, g51607, g51608, g51700, g51725, g51996, g52164, g52246, g52336, g52339, g52487, g52691, g52699, g52870, g53113, g53232, g53408, g53553, g53584, g53621, g53654, g53670, g53712, g53885,
g53912, g54196, g54216, g54311, g54371, g54408, g54409, g54432, g54465, g54727, g55008, g55012, g55124, g55194, g55265, g55337, g55378, g55522, g55574, g55633, g55667, g5585, g55919, g55939, g5598,
g56114, g56208, g56463, g56484, g56714, g56836, g56845, g57043, g57240, g57379, g57525, g57548, g57757, g57771, g57779, g57840, g57963, g58054, g58089, g58172, g58178, g58248, g58354, g58373, g58434,
g58626, g58635, g58687, g58752, g58860, g59072, g5952, g59550, g59585, g59668, g59788, g59945, g59952, g60108, g60172, g60311, g60321, g60386, g60529, g60531, g60532, g60573, g60617, g61065, g61097,
g6123, g61296, g61398, g6140, g6149, g61578, g61701, g61743, g61780, g61821, g6209, g62206, g62350, g62400, g62633, g62689, g62717, g62787, g62909, g6311, g63143, g63377, g63382, g63572, g63804,
g63878, g63881, g63916, g63946, g64050, g6406, g64089, g6416, g64291, g64339, g64387, g64545, g6479, g64818, g64823, g64847, g64927, g65019, g65141, g65223, g65260, g65572, g65683, g66054, g66055,
g66463, g66487, g6655, g66736, g67014, g67067, g67089, g67198, g67254, g67396, g67518, g67559, g6760, g6787, g6802, g68227, g68251, g6882, g68885, g68945, g68966, g69080, g69081, g69453, g69591,
g69605, g69703, g69836, g70187, g7034, g70420, g70454, g70561, g70928, g70962, g70966, g7107, g71092, g7111, g71190, g7181, g72042, g72243, g72413, g72416, g72433, g72672, g72726, g728, g72875,
g72960, g73157, g73368, g73412, g73413, g73574, g73590, g73633, g73640, g73676, g74012, g74176, g74229, g74268, g74930, g74932, g74936, g74981, g75645, g75758, g75902, g76178, g7622, g7625, g76361,
g76762, g7683, g76830, g76948, g7696, g7700, g77163, g77257, g77258, g77456, g7793, g78304, g7846, g78637, g7874, g78839, g78840, g7912, g79224, g7924, g79276, g79277, g79298, g80180, g8064,
g8096, g8115, g8136, g8251, g8314, g8427, g8433, g8462, g8548, g8735, g8748, g8798, g8847, g9361, g9575, g9600, g9709, g9747, g979, g9978, g9986, g9998, maker-scaffold00029-augustus-gene-0.30, maker-scaffold00043-augustus-gene-1.38, maker-scaffold00049-snap-gene-1.51,
maker-scaffold00091-augustus-gene-0.41, maker-scaffold00094-snap-gene-1.46, maker-scaffold00103-augustus-gene-0.25, maker-scaffold00112-augustus-gene-1.41, maker-scaffold00120-snap-gene-0.27, maker-scaffold00124-snap-gene-0.34, maker-scaffold00128-augustus-gene-1.29, maker-scaffold00147-snap-gene-1.33, maker-scaffold00149-snap-gene-0.42, maker-scaffold00166-snap-gene-1.46, maker-scaffold00175-augustus-gene-0.37, maker-scaffold00202-snap-gene-0.33, maker-scaffold00202-snap-gene-1.24, maker-scaffold00204-snap-gene-1.21, maker-scaffold00228-snap-gene-1.42, maker-scaffold00305-augustus-gene-1.15, maker-scaffold00332-snap-gene-0.49, maker-scaffold00341-snap-gene-0.41, maker-scaffold00344-snap-gene-1.15, maker-scaffold00352-snap-gene-1.26, maker-scaffold00405-augustus-gene-1.10, maker-scaffold00410-snap-gene-0.58, maker-scaffold00419-snap-gene-0.41, maker-scaffold00435-snap-gene-1.11, maker-scaffold00490-augustus-gene-0.36,
maker-scaffold00490-snap-gene-0.41, maker-scaffold00492-snap-gene-0.39, maker-scaffold00503-augustus-gene-1.13, maker-scaffold00558-snap-gene-0.38, maker-scaffold00575-snap-gene-0.29, maker-scaffold00594-augustus-gene-0.43, maker-scaffold00607-augustus-gene-1.15, maker-scaffold00649-augustus-gene-0.44, maker-scaffold00687-snap-gene-0.41, maker-scaffold00759-snap-gene-0.62, maker-scaffold00766-snap-gene-0.37, maker-scaffold00818-snap-gene-0.61, maker-scaffold00823-snap-gene-0.47, maker-scaffold00826-augustus-gene-0.35, maker-scaffold00851-snap-gene-0.52, maker-scaffold00863-snap-gene-0.35, maker-scaffold00873-snap-gene-0.36, maker-scaffold00892-augustus-gene-0.47, maker-scaffold00902-snap-gene-0.52, maker-scaffold00907-augustus-gene-0.43, maker-scaffold00917-augustus-gene-0.35, maker-scaffold00927-augustus-gene-0.51, maker-scaffold00950-augustus-gene-0.30, maker-scaffold00980-snap-gene-0.44, maker-scaffold00987-augustus-gene-0.33,
maker-scaffold01051-snap-gene-0.45, maker-scaffold01085-snap-gene-0.50, maker-scaffold01097-augustus-gene-0.38, maker-scaffold01175-snap-gene-0.34, maker-scaffold01250-augustus-gene-0.29, maker-scaffold01265-snap-gene-0.40, maker-scaffold01386-augustus-gene-0.42, maker-scaffold01387-snap-gene-0.34, maker-scaffold01416-augustus-gene-0.33, maker-scaffold01522-augustus-gene-0.29, maker-scaffold01523-augustus-gene-0.18, maker-scaffold01559-snap-gene-0.41, maker-scaffold01652-snap-gene-0.30, maker-scaffold01664-snap-gene-0.35, maker-scaffold01764-snap-gene-0.16, maker-scaffold01782-snap-gene-0.27, maker-scaffold01789-augustus-gene-0.29, maker-scaffold01844-augustus-gene-0.13, maker-scaffold01877-snap-gene-0.19, maker-scaffold01930-augustus-gene-0.26, maker-scaffold02013-snap-gene-0.21, maker-scaffold02015-snap-gene-0.32, maker-scaffold02023-snap-gene-0.39, maker-scaffold02068-snap-gene-0.16, maker-scaffold02112-augustus-gene-0.16,
maker-scaffold02164-augustus-gene-0.11, maker-scaffold02169-snap-gene-0.36, maker-scaffold02190-augustus-gene-0.25, maker-scaffold02222-augustus-gene-0.13, maker-scaffold02255-augustus-gene-0.22, maker-scaffold02267-augustus-gene-0.32, maker-scaffold02336-snap-gene-0.32, maker-scaffold02412-augustus-gene-0.23, maker-scaffold02428-augustus-gene-0.20, maker-scaffold02444-snap-gene-0.25, maker-scaffold02487-augustus-gene-0.17, maker-scaffold02510-augustus-gene-0.20, maker-scaffold02589-snap-gene-0.16, maker-scaffold02652-snap-gene-0.12, maker-scaffold02690-snap-gene-0.16, maker-scaffold02696-augustus-gene-0.27, maker-scaffold02806-augustus-gene-0.23, maker-scaffold02825-augustus-gene-0.31, maker-scaffold02838-snap-gene-0.17, maker-scaffold02845-snap-gene-0.33, maker-scaffold02945-augustus-gene-0.24, maker-scaffold03004-augustus-gene-0.18, maker-scaffold03021-snap-gene-0.33, maker-scaffold03034-snap-gene-0.19, maker-scaffold03064-snap-gene-0.25,
maker-scaffold03096-snap-gene-0.17, maker-scaffold03154-snap-gene-0.18, maker-scaffold03165-snap-gene-0.20, maker-scaffold03171-augustus-gene-0.19, maker-scaffold03214-snap-gene-0.21, maker-scaffold03222-snap-gene-0.9, maker-scaffold03270-snap-gene-0.23, maker-scaffold03296-snap-gene-0.17, maker-scaffold03506-snap-gene-0.20, maker-scaffold03551-augustus-gene-0.12, maker-scaffold03779-augustus-gene-0.12, maker-scaffold03813-augustus-gene-0.19, maker-scaffold03845-augustus-gene-0.19, maker-scaffold03861-snap-gene-0.19, maker-scaffold03869-snap-gene-0.36, maker-scaffold03961-augustus-gene-0.20, maker-scaffold03978-snap-gene-0.18, maker-scaffold04115-augustus-gene-0.28, maker-scaffold04176-snap-gene-0.24, maker-scaffold04221-augustus-gene-0.10, maker-scaffold04310-snap-gene-0.24, maker-scaffold04461-snap-gene-0.26, maker-scaffold04537-snap-gene-0.20, maker-scaffold04581-snap-gene-0.12, maker-scaffold04619-augustus-gene-0.25,
maker-scaffold04666-snap-gene-0.8, maker-scaffold04729-augustus-gene-0.13, maker-scaffold04745-augustus-gene-0.12, maker-scaffold04758-snap-gene-0.15, maker-scaffold04867-snap-gene-0.24, maker-scaffold04927-snap-gene-0.21, maker-scaffold04943-augustus-gene-0.20, maker-scaffold05014-augustus-gene-0.14, maker-scaffold05064-snap-gene-0.16, maker-scaffold05092-snap-gene-0.21, maker-scaffold05180-augustus-gene-0.8, maker-scaffold05298-snap-gene-0.18, maker-scaffold05366-snap-gene-0.13, maker-scaffold05373-augustus-gene-0.14, maker-scaffold05403-snap-gene-0.24, maker-scaffold05417-snap-gene-0.18, maker-scaffold05471-snap-gene-0.9, maker-scaffold05618-augustus-gene-0.18, maker-scaffold05625-snap-gene-0.23, maker-scaffold05625-snap-gene-0.24, maker-scaffold05654-augustus-gene-0.11, maker-scaffold05773-snap-gene-0.12, maker-scaffold05857-augustus-gene-0.13, maker-scaffold05957-augustus-gene-0.15, maker-scaffold05995-snap-gene-0.15,
maker-scaffold06110-snap-gene-0.16, maker-scaffold06253-snap-gene-0.5, maker-scaffold06318-snap-gene-0.15, maker-scaffold06356-augustus-gene-0.16, maker-scaffold06518-snap-gene-0.9, maker-scaffold06614-snap-gene-0.16, maker-scaffold06627-augustus-gene-0.12, maker-scaffold06936-snap-gene-0.19, maker-scaffold07040-augustus-gene-0.13, maker-scaffold07191-augustus-gene-0.12, maker-scaffold07219-snap-gene-0.10, maker-scaffold07381-snap-gene-0.11, maker-scaffold07792-augustus-gene-0.7, maker-scaffold07867-snap-gene-0.24, maker-scaffold07999-augustus-gene-0.7, maker-scaffold08119-augustus-gene-0.14, maker-scaffold08364-snap-gene-0.15, maker-scaffold08515-augustus-gene-0.4, maker-scaffold09053-augustus-gene-0.10, maker-scaffold09125-augustus-gene-0.11, maker-scaffold09199-snap-gene-0.13, maker-scaffold09252-snap-gene-0.17, maker-scaffold09266-augustus-gene-0.4, maker-scaffold09465-snap-gene-0.13, maker-scaffold09468-augustus-gene-0.5,
maker-scaffold09479-snap-gene-0.14, maker-scaffold09496-augustus-gene-0.9, maker-scaffold09526-snap-gene-0.9, maker-scaffold09849-snap-gene-0.7, maker-scaffold09962-augustus-gene-0.15, maker-scaffold10448-augustus-gene-0.7, maker-scaffold10476-snap-gene-0.8, maker-scaffold10651-snap-gene-0.8, maker-scaffold10819-augustus-gene-0.12, maker-scaffold10821-augustus-gene-0.7, maker-scaffold11154-augustus-gene-0.4, maker-scaffold11345-snap-gene-0.10, maker-scaffold11481-augustus-gene-0.9, maker-scaffold11691-snap-gene-0.10, maker-scaffold11777-augustus-gene-0.6, maker-scaffold11808-snap-gene-0.10, maker-scaffold12028-snap-gene-0.4, maker-scaffold12159-snap-gene-0.3, maker-scaffold12206-augustus-gene-0.6, maker-scaffold12256-snap-gene-0.5, maker-scaffold12277-snap-gene-0.4, maker-scaffold12382-augustus-gene-0.4, maker-scaffold12478-snap-gene-0.6, maker-scaffold12480-augustus-gene-0.13, maker-scaffold12490-snap-gene-0.3,
maker-scaffold13148-snap-gene-0.5, maker-scaffold13361-augustus-gene-0.4, maker-scaffold13411-augustus-gene-0.9, maker-scaffold13466-snap-gene-0.5, maker-scaffold13550-augustus-gene-0.4, maker-scaffold13632-augustus-gene-0.2, maker-scaffold13676-snap-gene-0.5, maker-scaffold13678-snap-gene-0.5, maker-scaffold13848-augustus-gene-0.5, maker-scaffold14418-snap-gene-0.6, maker-scaffold14446-augustus-gene-0.9, maker-scaffold14516-snap-gene-0.5, maker-scaffold15011-augustus-gene-0.6, maker-scaffold15022-snap-gene-0.4, maker-scaffold15410-snap-gene-0.5, maker-scaffold15774-snap-gene-0.7, maker-scaffold15952-augustus-gene-0.0, maker-scaffold16288-snap-gene-0.5, maker-scaffold16332-snap-gene-0.4, maker-scaffold16498-augustus-gene-0.2, maker-scaffold16537-augustus-gene-0.8, maker-scaffold16974-augustus-gene-0.4, maker-scaffold17239-snap-gene-0.3, maker-scaffold17314-augustus-gene-0.6, maker-scaffold17335-snap-gene-0.6,
maker-scaffold17352-augustus-gene-0.6, maker-scaffold17516-snap-gene-0.8, maker-scaffold18467-augustus-gene-0.3, maker-scaffold18775-snap-gene-0.3, maker-scaffold19027-augustus-gene-0.4, maker-scaffold19348-snap-gene-0.6, maker-scaffold19483-augustus-gene-0.2, maker-scaffold19500-snap-gene-0.4, maker-scaffold20304-augustus-gene-0.5, maker-scaffold20357-snap-gene-0.4, maker-scaffold21263-augustus-gene-0.4, maker-scaffold21413-augustus-gene-0.6, maker-scaffold21949-snap-gene-0.4, maker-scaffold22234-snap-gene-0.3, maker-scaffold23218-augustus-gene-0.1, maker-scaffold24060-snap-gene-0.4, maker-scaffold25155-augustus-gene-0.2, maker-scaffold25577-snap-gene-0.4, maker-scaffold25679-snap-gene-0.4, maker-scaffold25930-snap-gene-0.4, maker-scaffold26098-augustus-gene-0.2, maker-scaffold26394-augustus-gene-0.3, maker-scaffold26821-augustus-gene-0.1, maker-scaffold32505-snap-gene-0.2, maker-scaffold35216-augustus-gene-0.2,
maker-scaffold38490-snap-gene-0.6, snap_masked-scaffold00042-abinit-gene-0.25, snap_masked-scaffold00045-abinit-gene-1.52, snap_masked-scaffold00049-abinit-gene-0.26, snap_masked-scaffold00399-abinit-gene-0.26, snap_masked-scaffold00460-abinit-gene-0.18, snap_masked-scaffold00861-abinit-gene-0.14, snap_masked-scaffold01154-abinit-gene-0.28, snap_masked-scaffold01252-abinit-gene-0.14, snap_masked-scaffold01253-abinit-gene-0.15, snap_masked-scaffold01548-abinit-gene-0.20, snap_masked-scaffold01646-abinit-gene-0.25, snap_masked-scaffold02142-abinit-gene-0.22, snap_masked-scaffold02216-abinit-gene-0.8, snap_masked-scaffold02272-abinit-gene-0.24, snap_masked-scaffold02453-abinit-gene-0.12, snap_masked-scaffold02582-abinit-gene-0.20, snap_masked-scaffold02901-abinit-gene-0.9, snap_masked-scaffold03270-abinit-gene-0.16, snap_masked-scaffold03520-abinit-gene-0.13, snap_masked-scaffold03528-abinit-gene-0.8, snap_masked-scaffold03850-abinit-gene-0.10, snap_masked-scaffold04290-abinit-gene-0.8, snap_masked-scaffold04893-abinit-gene-0.6, snap_masked-scaffold05044-abinit-gene-0.14,
snap_masked-scaffold05320-abinit-gene-0.10, snap_masked-scaffold06231-abinit-gene-0.8, snap_masked-scaffold06299-abinit-gene-0.6, snap_masked-scaffold06998-abinit-gene-0.8, snap_masked-scaffold08581-abinit-gene-0.6, snap_masked-scaffold09463-abinit-gene-0.5, snap_masked-scaffold09537-abinit-gene-0.4, snap_masked-scaffold09659-abinit-gene-0.6, snap_masked-scaffold10643-abinit-gene-0.8, snap_masked-scaffold12409-abinit-gene-0.2, snap_masked-scaffold12699-abinit-gene-0.2, snap_masked-scaffold12854-abinit-gene-0.2, snap_masked-scaffold13579-abinit-gene-0.7, snap_masked-scaffold14891-abinit-gene-0.2, snap_masked-scaffold15904-abinit-gene-0.2, snap_masked-scaffold16884-abinit-gene-0.1, snap_masked-scaffold18145-abinit-gene-0.1, snap_masked-scaffold18824-abinit-gene-0.5, snap_masked-scaffold19070-abinit-gene-0.2, snap_masked-scaffold19348-abinit-gene-0.4, snap_masked-scaffold21064-abinit-gene-0.0, snap_masked-scaffold27156-abinit-gene-0.1, snap_masked-scaffold37122-abinit-gene-0.3
